L-leucine biosynthesis in Chryseobacterium taeanense

Class: Amino-acid biosynthesis. Proteins placed by automatic annotation (unreviewed entries).

Sub-pathway: L-leucine from 3-methyl-2-oxobutanoate
Step 2 of 4: 3-isopropylmalate dehydratase (EC 4.2.1.33). Genes: leuD (SAMN05421846_102399, A0A1G8G2T0), leuC (SAMN05421846_102401, A0A1G8G2X6)
  (2R,3S)-3-isopropylmalate = (2S)-2-isopropylmalate [RHEA:32287]
Step 3 of 4: 3-isopropylmalate dehydrogenase (EC 1.1.1.85). Genes: leuB (SAMN05421846_102398, A0A1G8G2R6)
  (2R,3S)-3-isopropylmalate + NAD(+) = 4-methyl-2-oxopentanoate + CO2 + NADH [RHEA:32271]
Step 4 of 4: branched-chain-amino-acid transaminase (EC 2.6.1.42). Genes: ilvE (SAMN05421846_102242, A0A1G8FR26)
  L-leucine + 2-oxoglutarate = 4-methyl-2-oxopentanoate + L-glutamate [RHEA:18321]
  L-valine + 2-oxoglutarate = 3-methyl-2-oxobutanoate + L-glutamate [RHEA:24813]
  L-isoleucine + 2-oxoglutarate = (S)-3-methyl-2-oxopentanoate + L-glutamate [RHEA:24801]
Step 4 of 4: branched-chain-amino-acid transaminase (EC 2.6.1.42). Genes: SAMN05421846_102380 (A0A1G8G1R1)
  L-valine + 2-oxoglutarate = 3-methyl-2-oxobutanoate + L-glutamate [RHEA:24813]
  L-isoleucine + 2-oxoglutarate = (S)-3-methyl-2-oxopentanoate + L-glutamate [RHEA:24801]
  L-leucine + 2-oxoglutarate = 4-methyl-2-oxopentanoate + L-glutamate [RHEA:18321]
